Nucleotide Salvage Pathway in Methyloglobulus morosus KoM1
Subsystem of EMBL GEMs Methyloglobulus morosus KoM1, a genome-scale metabolic model of Methyloglobulus morosus KoM1. It holds 91 reactions and 50 genes.
The model file names no subsystems; reactions are grouped by the subsystem or pathway that their identifiers have in BiGG, VMH, KEGG or MetaCyc, so a group may be only a fragment of its pathway.

1. Adenylate kinase (ADK1), EC 2.7.4.3
   AMP + ATP <-> 2 ADP  (cytosol)
   Genes: WP_023493061.1

2. Adenylate cyclase (ADNCYC), EC 4.6.1.1
   ATP -> CAMP + Diphosphate  (cytosol)
   Genes: WP_023494253.1

3. 3',5'-cyclic-nucleotide phosphodiesterase (PDE1), EC 3.1.4.53
   CAMP + H2O -> AMP + H+  (cytosol)
   Genes: WP_023496175.1

4. Adenine phosphoribosyltransferase (ADPT), EC 2.4.2.8
   Adenine + 5-Phospho-alpha-D-ribose 1-diphosphate -> AMP + Diphosphate  (cytosol)
   Genes: WP_023496280.1

5. Ap4A synthetase (AP4AS), EC 2.7.7
   2 ATP + H+ -> P1,P4-Bis(5'-adenosyl) tetraphosphate + Diphosphate  (cytosol)
   Genes: WP_023496049.1

6. Ap4A hydrolase (AP4AH), EC 3.6.1.41
   P1,P4-Bis(5'-adenosyl) tetraphosphate + H2O -> 2 ADP + 2 H+  (cytosol)
   Genes: WP_023493807.1

7. ATP amine hydrolysis (spontaneous) (ATPHs), EC 3.5.4.18
   ATP + H+ + H2O -> ITP + Ammonium  (cytosol)
   Genes: none (spontaneous)

8. Nucleoside-triphosphatase (ITP) (NTP10), EC 3.6.1.5
   H2O + ITP -> H+ + IDP + Phosphate  (cytosol)
   Genes: WP_023493195.1

9. Nucleoside triphosphate pyrophosphorylase (itp) (NTPP9), EC 3.6.1.8
   H2O + ITP -> H+ + IMP + Diphosphate  (cytosol)
   Genes: WP_023496124.1

10. 5'-nucleotidase (IMP) (NTD11), EC 3.1.3.5
   H2O + IMP -> Inosine + Phosphate  (cytosol)
   Genes: WP_023494606.1

11. Insosine kinase (INSK), EC 2.7.1.73
   ATP + Inosine -> ADP + H+ + IMP  (cytosol)

12. Cytosine deaminase (CSND), EC 3.5.4.1
   Cytosine + H+ + H2O -> Ammonium + Uracil  (cytosol)
   Genes: WP_023496068.1

13. Dihydrouracil dehydrogenase (NAD) (DURADx), EC 1.3.1.1
   5,6-dihydrouracil + Nicotinamide adenine dinucleotide <-> H+ + Nicotinamide adenine dinucleotide - reduced + Uracil  (cytosol)

14. Deoxyuridine phosphorylase (DURIPP), EC 2.4.2.4
   Deoxyuridine + Phosphate <-> 2-Deoxy-D-ribose 1-phosphate + Uracil  (cytosol)
   Genes: WP_023496183.1

15. Purine-nucleoside phosphorylase (Deoxyinosine) (PUNP6), EC 2.4.2.4
   Deoxyinosine + Phosphate <-> 2-Deoxy-D-ribose 1-phosphate + Hypoxanthine  (cytosol)

16. Thymidine phosphorylase (TMDPP), EC 2.4.2.4
   Phosphate + Thymidine <-> 2-Deoxy-D-ribose 1-phosphate + Thymine  (cytosol)
   Genes: WP_023496183.1

17. Hypoxanthine phosphoribosyltransferase (Hypoxanthine) (HXPRT), EC 2.4.2.8
   Hypoxanthine + 5-Phospho-alpha-D-ribose 1-diphosphate -> IMP + Diphosphate  (cytosol)
   Genes: WP_023494302.1

18. Pyrimidine-nucleoside phosphorylase (uracil) (PYNP2r), EC 2.4.2.3
   Phosphate + Uridine <-> Alpha-D-Ribose 1-phosphate + Uracil  (cytosol)

19. Cytidylate kinase (CMP) (CYTK1), EC 2.7.4.25
   ATP + CMP <-> ADP + CDP  (cytosol)
   Genes: WP_036306824.1

20. Nucleoside-diphosphate kinase (ATP:CDP) (NDPK3), EC 2.7.4.6
   ATP + CDP <-> ADP + CTP  (cytosol)
   Genes: WP_023495083.1

21. Nucleoside-triphosphatase (CTP) (NTP5), EC 3.6.1.5
   CTP + H2O -> CDP + H+ + Phosphate  (cytosol)
   Genes: WP_023493195.1

22. Pyruvate kinase(4) (PYK4), EC 2.7.1.40
   CDP + H+ + Phosphoenolpyruvate -> CTP + Pyruvate  (cytosol)
   Genes: WP_023494297.1

23. Nucleoside triphosphate pyrophosphorylase (ctp) (NTPP4), EC 3.6.1.8
   CTP + H2O -> CMP + H+ + Diphosphate  (cytosol)
   Genes: WP_023494797.1

24. Ribonucleoside-diphosphate reductase (CDP) (RNDR3), EC 1.17.4.1
   CDP + Reduced thioredoxin -> DCDP + H2O + Oxidized thioredoxin  (cytosol)
   Genes: WP_023493302.1 or WP_023494078.1 or WP_023494324.1 or (WP_023495505.1 and WP_023495506.1)

25. Cytidylate kinase (dCMP) (CYTK2), EC 2.7.4.25
   ATP + DCMP <-> ADP + DCDP  (cytosol)
   Genes: WP_036306824.1

26. Nucleoside-diphosphate kinase (ATP:dCDP) (NDPK7), EC 2.7.4.6
   ATP + DCDP <-> ADP + DCTP  (cytosol)
   Genes: WP_023495083.1

27. DCTP deaminase (DCTPD), EC 3.5.4.13
   DCTP + H+ + H2O -> DUTP + Ammonium  (cytosol)
   Genes: WP_036307240.1

28. DUTP diphosphatase (DUTPDP), EC 3.6.1.23
   DUTP + H2O -> DUMP + H+ + Diphosphate  (cytosol)
   Genes: WP_023495920.1

29. 5'-nucleotidase (dUMP) (NTD1), EC 3.1.3.89
   DUMP + H2O -> Deoxyuridine + Phosphate  (cytosol)
   Genes: WP_023493846.1 or WP_023494606.1

30. Thymidylate synthase (TMDS), EC 2.1.1.45
   DUMP + 5,10-Methylenetetrahydrofolate -> 7,8-Dihydrofolate + DTMP  (cytosol)
   Genes: WP_023493095.1 or WP_023495992.1

31. DTMP kinase (DTMPK), EC 2.7.4.9
   ATP + DTMP <-> ADP + DTDP  (cytosol)
   Genes: WP_023496212.1

32. Nucleoside-diphosphate kinase (ATP:dTDP) (NDPK4), EC 2.7.4.6
   ATP + DTDP <-> ADP + DTTP  (cytosol)
   Genes: WP_023495083.1

33. Nucleoside triphosphate pyrophosphorylase (dttp) (NTPP7), EC 3.6.1.19
   DTTP + H2O -> DTMP + H+ + Diphosphate  (cytosol)
   Genes: WP_023494797.1

34. 5'-nucleotidase (dTMP) (NTD5), EC 3.1.3.89
   DTMP + H2O -> Phosphate + Thymidine  (cytosol)
   Genes: WP_023493846.1 or WP_023494606.1

35. Uridylate kinase (dUMP) (URIDK2r), EC 2.7.4.9
   ATP + DUMP <-> ADP + DUDP  (cytosol)
   Genes: WP_023495588.1

36. Nucleoside-diphosphate kinase (ATP:dUDP) (NDPK6), EC 2.7.4.6
   ATP + DUDP <-> ADP + DUTP  (cytosol)
   Genes: WP_023495083.1

37. Nucleoside triphosphate pyrophosphorylase (dctp) (NTPP3), EC 3.6.1.65
   DCTP + H2O -> DCMP + H+ + Diphosphate  (cytosol)
   Genes: WP_023494797.1

38. 5'-nucleotidase (dCMP) (NTD3), EC 3.1.3.89
   DCMP + H2O -> Deoxycytidine + Phosphate  (cytosol)
   Genes: WP_023493846.1 or WP_023494606.1

39. Diguanylate cyclase (DGUNC)
   2 GTP -> 2 Diphosphate + Cyclic diguanosine monophosphate  (cytosol)
   Genes: WP_023493219.1 or WP_023493220.1 or WP_023493696.1 or WP_023493883.1 or WP_023494025.1 or WP_023494118.1 or WP_023494946.1 or WP_023494947.1 or WP_023495004.1 or WP_023495190.1 or WP_023495233.1 or WP_023495542.1 or WP_023496175.1 or WP_023496584.1 or WP_036306981.1 or WP_036308825.1

40. GTP amine hydrolysis (spontaneous) (GTPHs)
   GTP + H+ + H2O -> Ammonium + XTP  (cytosol)
   Genes: none (spontaneous)

41. Nucleoside triphosphate pyrophosphorylase (xtp) (NTPP11), EC 3.6.1.66
   H2O + XTP -> H+ + Diphosphate + Xanthosine 5'-phosphate  (cytosol)
   Genes: WP_023496124.1

42. 5'-nucleotidase (XMP) (NTD10), EC 3.1.3.5
   H2O + Xanthosine 5'-phosphate -> Phosphate + Xanthosine  (cytosol)
   Genes: WP_023493846.1 or WP_023494606.1

43. Guanine deaminase (GUAD), EC 3.5.4.3
   Guanine + H+ + H2O -> Ammonium + Xanthine  (cytosol)
   Genes: WP_023493715.1

44. Xanthine phosphoribosyltransferase (XPPT), EC 2.4.2.8
   5-Phospho-alpha-D-ribose 1-diphosphate + Xanthine -> Diphosphate + Xanthosine 5'-phosphate  (cytosol)

45. Guanine phosphoribosyltransferase (GUAPRT), EC 2.4.2.8
   Guanine + 5-Phospho-alpha-D-ribose 1-diphosphate -> GMP + Diphosphate  (cytosol)
   Genes: WP_023494302.1 or WP_023496280.1

46. Guanylate kinase (GMP:ATP) (GK1), EC 2.7.4.8
   ATP + GMP <-> ADP + GDP  (cytosol)
   Genes: WP_023494245.1

47. 5'-nucleotidase (GMP) (NTD9), EC 3.1.3.5
   GMP + H2O -> Guanosine + Phosphate  (cytosol)
   Genes: WP_023493846.1 or WP_023494606.1

48. Guanosine kinase (GSNK), EC 2.7.1.73
   ATP + Guanosine -> ADP + GMP + H+  (cytosol)

49. Linear diguanylate phosphodiesterase (LDGUNPD)
   H2O + 5-Phosphoguanylyl(3->5)guanosine -> 2 GMP + H+  (cytosol)

50. Nucleoside-diphosphate kinase (ATP:GDP) (NDPK1), EC 2.7.4.6
   ATP + GDP <-> ADP + GTP  (cytosol)
   Genes: WP_023495083.1

51. Nucleoside-diphosphate kinase (ATP:UDP) (NDPK2), EC 2.7.4.6
   ATP + UDP <-> ADP + UTP  (cytosol)
   Genes: WP_023495083.1

52. Nucleoside triphosphate pyrophosphorylase (utp) (NTPP8), EC 3.6.1.8
   H2O + UTP -> H+ + Diphosphate + UMP  (cytosol)
   Genes: WP_023494797.1

53. 5'-nucleotidase (UMP) (NTD2), EC 3.1.3.5
   H2O + UMP -> Phosphate + Uridine  (cytosol)
   Genes: WP_023493846.1 or WP_023494606.1

54. Uridine kinase (GTP:Uridine) (URIK2), EC 2.7.1.48
   GTP + Uridine -> GDP + H+ + UMP  (cytosol)

55. UMP kinase (UMPK), EC 2.7.4.4
   ATP + UMP <-> ADP + UDP  (cytosol)
   Genes: WP_023495588.1 or WP_036306824.1

56. Nicotinate-nucleotide adenylyltransferase (NNATr), EC 2.7.7.18
   ATP + H+ + Nicotinate D-ribonucleotide <-> Deamino-NAD+ + Diphosphate  (cytosol)
   Genes: WP_023495144.1

57. 5'-nucleotidase (XMP) (NTD10pp), EC 3.1.3.5
   H2O + Xanthosine 5'-phosphate -> Phosphate + Xanthosine  (periplasm)
   Genes: WP_023495702.1

58. 5'-nucleotidase (IMP) (NTD11pp), EC 3.1.3.5
   H2O + IMP -> Inosine + Phosphate  (periplasm)
   Genes: WP_023495702.1

59. 5'-nucleotidase (UMP) (NTD2pp), EC 3.1.3.5
   H2O + UMP -> Phosphate + Uridine  (periplasm)
   Genes: WP_023495702.1

60. 5'-nucleotidase (dCMP) (NTD3pp), EC 3.1.3.89
   DCMP + H2O -> Deoxycytidine + Phosphate  (periplasm)
   Genes: WP_023495702.1

61. 5'-nucleotidase (CMP) (NTD4), EC 3.1.3.91
   CMP + H2O -> Cytidine + Phosphate  (cytosol)
   Genes: WP_023493846.1 or WP_023494606.1

62. Cytidine kinase (GTP) (CYTDK2), EC 2.7.1.48
   Cytidine + GTP -> CMP + GDP + H+  (cytosol)

63. 5'-nucleotidase (CMP) (NTD4pp), EC 3.1.3.91
   CMP + H2O -> Cytidine + Phosphate  (periplasm)
   Genes: WP_023495702.1

64. 5'-nucleotidase (dTMP) (NTD5pp), EC 3.1.3.89
   DTMP + H2O -> Phosphate + Thymidine  (periplasm)
   Genes: WP_023495702.1

65. 5'-nucleotidase (dAMP) (NTD6pp), EC 3.1.3.89
   DAMP + H2O -> Deoxyadenosine + Phosphate  (periplasm)
   Genes: WP_023495702.1

66. 5'-nucleotidase (AMP) (NTD7), EC 3.1.3.5
   AMP + H2O -> Adenosine + Phosphate  (cytosol)
   Genes: WP_023493846.1 or WP_023494606.1

67. Adenosine kinase (ADNK1), EC 2.7.1.74
   Adenosine + ATP -> ADP + AMP + H+  (cytosol)
   Genes: WP_023494798.1

68. 5'-nucleotidase (AMP) (NTD7pp), EC 3.1.3.5
   AMP + H2O -> Adenosine + Phosphate  (periplasm)
   Genes: WP_023495702.1

69. 5'-nucleotidase (dGMP) (NTD8pp), EC 3.1.3.89
   DGMP + H2O -> Deoxyguanosine + Phosphate  (periplasm)
   Genes: WP_023495702.1

70. 5'-nucleotidase (GMP) (NTD9pp), EC 3.1.3.5
   GMP + H2O -> Guanosine + Phosphate  (periplasm)
   Genes: WP_023495702.1

71. Nucleoside-triphosphatase (GTP) (NTP3), EC 3.6.5.6
   GTP + H2O -> GDP + H+ + Phosphate  (cytosol)
   Genes: WP_023493195.1

72. Nucleoside triphosphate pyrophosphorylase (gtp) (NTPP2), EC 3.6.1.8
   GTP + H2O -> GMP + H+ + Diphosphate  (cytosol)
   Genes: WP_023494797.1 or WP_023495860.1

73. Nucleoside triphosphate pyrophosphorylase (atp) (NTPP6), EC 3.6.1.8
   ATP + H2O -> AMP + H+ + Diphosphate  (cytosol)
   Genes: WP_023494797.1

74. Pyruvate kinase(2) (PYK2), EC 2.7.1.40
   H+ + Phosphoenolpyruvate + UDP -> Pyruvate + UTP  (cytosol)
   Genes: WP_023494297.1

75. Pyruvate kinase(3) (PYK3), EC 2.7.1.40
   GDP + H+ + Phosphoenolpyruvate -> GTP + Pyruvate  (cytosol)
   Genes: WP_023494297.1

76. Ribonucleoside-diphosphate reductase (ADP) (RNDR1), EC 1.17.4.1
   ADP + Reduced thioredoxin -> DADP + H2O + Oxidized thioredoxin  (cytosol)
   Genes: WP_023493302.1 or WP_023494078.1 or WP_023494324.1 or (WP_023495505.1 and WP_023495506.1)

77. Deoxyadenylate kinase (DADK), EC 2.7.4.3
   ATP + DAMP <-> ADP + DADP  (cytosol)
   Genes: WP_023493061.1 or WP_023494931.1

78. Nucleoside-diphosphate kinase (ATP:dADP) (NDPK8), EC 2.7.4.6
   ATP + DADP <-> ADP + DATP  (cytosol)
   Genes: WP_023495083.1

79. DATP amine hydrolysis (spontaneous) (DATPHs)
   DATP + H+ + H2O -> DITP + Ammonium  (cytosol)
   Genes: none (spontaneous)

80. Nucleoside triphosphate pyrophosphorylase (ditp) (NTPP10), EC 3.6.1.66
   DITP + H2O -> DIMP + H+ + Diphosphate  (cytosol)
   Genes: WP_023496124.1

81. 5'-nucleotidase (dIMP) (NTD12)
   DIMP + H2O -> Deoxyinosine + Phosphate  (cytosol)
   Genes: WP_023494606.1

82. Nucleoside triphosphate pyrophosphorylase (datp) (NTPP5), EC 3.6.1.19
   DATP + H2O -> DAMP + H+ + Diphosphate  (cytosol)
   Genes: WP_023494797.1

83. 5'-nucleotidase (dAMP) (NTD6), EC 3.1.3.89
   DAMP + H2O -> Deoxyadenosine + Phosphate  (cytosol)
   Genes: WP_023493846.1 or WP_023494606.1

84. Ribonucleoside-diphosphate reductase (GDP) (RNDR2), EC 1.17.4.1
   GDP + Reduced thioredoxin -> DGDP + H2O + Oxidized thioredoxin  (cytosol)
   Genes: WP_023493302.1 or WP_023494078.1 or WP_023494324.1 or (WP_023495505.1 and WP_023495506.1)

85. Deoxyguanylate kinase (dGMP:ATP) (DGK1), EC 2.7.4.8
   ATP + DGMP <-> ADP + DGDP  (cytosol)
   Genes: WP_023494245.1

86. Nucleoside-diphosphate kinase (ATP:dGDP) (NDPK5), EC 2.7.4.6
   ATP + DGDP <-> ADP + DGTP  (cytosol)
   Genes: WP_023495083.1

87. Nucleoside triphosphate pyrophosphorylase (dgtp) (NTPP1), EC 3.6.1.19
   DGTP + H2O -> DGMP + H+ + Diphosphate  (cytosol)
   Genes: WP_023494797.1 or WP_023495860.1

88. 5'-nucleotidase (dGMP) (NTD8), EC 3.1.3.89
   DGMP + H2O -> Deoxyguanosine + Phosphate  (cytosol)
   Genes: WP_023493846.1 or WP_023494606.1

89. Ribonucleoside-diphosphate reductase (UDP) (RNDR4), EC 1.17.4.1
   Reduced thioredoxin + UDP -> DUDP + H2O + Oxidized thioredoxin  (cytosol)
   Genes: WP_023493302.1 or WP_023494078.1 or WP_023494324.1 or (WP_023495505.1 and WP_023495506.1)

90. Ribonucleoside-triphosphate reductase (ATP) (flavodoxin) (RNTR1c2)
   ATP + 2 Flavodoxin reduced + 2 H+ -> DATP + 2 Flavodoxin semi oxidized + H2O  (cytosol)

91. Ribonucleoside-triphosphate reductase (GTP) (flavodoxin) (RNTR2c2)
   2 Flavodoxin reduced + GTP + 2 H+ -> DGTP + 2 Flavodoxin semi oxidized + H2O  (cytosol)

Genes: WP_023493061.1, WP_023494253.1, WP_023494798.1, WP_023496280.1, WP_023493807.1, WP_023496049.1, WP_023496068.1, WP_036306824.1, WP_023494931.1, WP_036307240.1, WP_023494245.1, WP_023493219.1, WP_023493220.1, WP_023493696.1, WP_023493883.1, WP_023494025.1, WP_023494118.1, WP_023494946.1, WP_023494947.1, WP_023495004.1, WP_023495190.1, WP_023495233.1, WP_023495542.1, WP_023496175.1, WP_023496584.1, WP_036306981.1, WP_036308825.1, WP_023496212.1, WP_023496183.1, WP_023495920.1, WP_023493715.1, WP_023494302.1, WP_023495083.1, WP_023495144.1, WP_023493846.1, WP_023494606.1, WP_023495702.1, WP_023493195.1, WP_023494797.1, WP_023495860.1, WP_023496124.1, WP_023494297.1, WP_023493302.1, WP_023494078.1, WP_023494324.1, WP_023495505.1, WP_023495506.1, WP_023493095.1, WP_023495992.1, WP_023495588.1